LOC_Os02g54050 targets
Oryza sativa Japonica Group, PlantRegMap

Family: ERF
Method: promoter motif matches that lie in conserved elements or pass the FunTFBS conservation filter

Targets with a functional binding site (FunTFBS) (116):
LOC_Os02g43310, LOC_Os02g30940, LOC_Os10g09820, LOC_Os03g12050, LOC_Os02g55120, LOC_Os12g25120, LOC_Os07g15860, LOC_Os09g03640, LOC_Os07g40920, LOC_Os03g46810, LOC_Os02g03810, LOC_Os06g17730, LOC_Os06g21360, LOC_Os04g16080, LOC_Os06g03200, LOC_Os12g33080, LOC_Os03g59530, LOC_Os12g41430, LOC_Os04g42910, LOC_Os03g42040, LOC_Os07g41660, LOC_Os04g13680, LOC_Os11g26780, LOC_Os10g39820, LOC_Os07g39540,
LOC_Os07g31300, LOC_Os05g09580, LOC_Os02g33840, LOC_Os04g45580, LOC_Os04g40170, LOC_Os12g41490, LOC_Os01g19260, LOC_Os05g03150, LOC_Os03g37460, LOC_Os12g07120, LOC_Os02g46370, LOC_Os06g12640, LOC_Os10g18180, LOC_Os05g10290, LOC_Os04g34510, LOC_Os01g11480, LOC_Os07g13010, LOC_Os12g26300, LOC_Os10g38314, LOC_Os01g59980, LOC_Os01g68950, LOC_Os02g50900, LOC_Os12g39630, LOC_Os10g32010, LOC_Os04g02680,
LOC_Os08g45000, LOC_Os01g12650, LOC_Os03g60750, LOC_Os09g11970, LOC_Os05g07880, LOC_Os04g52684, LOC_Os08g02220, LOC_Os03g08770, LOC_Os02g21880, LOC_Os04g28880, LOC_Os09g30060, LOC_Os03g02170, LOC_Os06g45330, LOC_Os11g05940, LOC_Os01g73790, LOC_Os03g35360, LOC_Os02g56550, LOC_Os01g37200, LOC_Os04g55210, LOC_Os05g16960, LOC_Os05g19670, LOC_Os12g10700, LOC_Os02g54820, LOC_Os02g45450, LOC_Os09g11730,
LOC_Os05g39360, LOC_Os12g43140, LOC_Os02g49150, LOC_Os06g05020, LOC_Os01g18690, LOC_Os05g51754, LOC_Os04g44640, LOC_Os02g31110, LOC_Os12g13580, LOC_Os07g43390, LOC_Os07g38090, LOC_Os03g41290, LOC_Os12g24050, LOC_Os05g05500, LOC_Os03g43684, LOC_Os04g05340, LOC_Os09g20470, LOC_Os05g25220, LOC_Os01g57370, LOC_Os06g08090, LOC_Os11g23234, LOC_Os09g22000, LOC_Os07g37620, LOC_Os11g07810, LOC_Os01g14170,
LOC_Os02g16529, LOC_Os11g06320, LOC_Os03g38020, LOC_Os04g33650, LOC_Os02g51620, LOC_Os01g62850, LOC_Os06g01990, LOC_Os09g30490, LOC_Os05g04270, LOC_Os02g52410, LOC_Os03g01280, LOC_Os08g39150, LOC_Os03g55770, LOC_Os07g16410, LOC_Os09g38020, LOC_Os10g14230

Targets with a motif in a conserved element (421):
LOC_Os03g10410, LOC_Os09g38755, LOC_Os02g16490, LOC_Os12g40770, LOC_Os01g12470, LOC_Os11g46150, LOC_Os09g24840, LOC_Os01g06550, LOC_Os11g26790, LOC_Os08g38250, LOC_Os05g32430, LOC_Os05g48370, LOC_Os09g28710, LOC_Os05g37170, LOC_Os07g41570, LOC_Os01g71280, LOC_Os10g33980, LOC_Os07g48790, LOC_Os03g31090, LOC_Os04g44710, LOC_Os05g35860, LOC_Os01g42960, LOC_Os06g08960, LOC_Os07g36250, LOC_Os04g52130,
LOC_Os10g06600, LOC_Os06g22150, LOC_Os09g32540, LOC_Os05g45270, LOC_Os04g33280, LOC_Os01g46270, LOC_Os04g20610, LOC_Os05g37160, LOC_Os04g41320, LOC_Os09g38310, LOC_Os05g38620, LOC_Os02g11940, LOC_Os05g08740, LOC_Os05g07700, LOC_Os09g38750, LOC_Os02g44680, LOC_Os11g43550, LOC_Os09g32770, LOC_Os08g39400, LOC_Os04g29469, LOC_Os02g43380, LOC_Os09g27250, LOC_Os01g33060, LOC_Os07g20170, LOC_Os07g30469,
LOC_Os01g43870, LOC_Os12g36170, LOC_Os07g41564, LOC_Os01g03970, LOC_Os06g18980, LOC_Os04g50780, LOC_Os03g60520, LOC_Os01g51790, LOC_Os08g02630, LOC_Os06g13040, LOC_Os03g55164, LOC_Os01g61335, LOC_Os02g36550, LOC_Os04g54210, LOC_Os04g40590, LOC_Os02g48640, LOC_Os02g56590, LOC_Os02g14580, LOC_Os05g41450, LOC_Os06g15610, LOC_Os07g42750, LOC_Os03g20370, LOC_Os01g07610, LOC_Os12g01400, LOC_Os08g41740,
LOC_Os03g20750, LOC_Os03g52450, LOC_Os01g68370, LOC_Os03g26080, LOC_Os10g31790, LOC_Os02g15360, LOC_Os03g64350, LOC_Os06g20030, LOC_Os10g28060, LOC_Os04g02690, LOC_Os05g01760, LOC_Os06g10310, LOC_Os06g20050, LOC_Os04g46894, LOC_Os04g31820, LOC_Os09g21460, LOC_Os03g52475, LOC_Os10g25260, LOC_Os12g31800, LOC_Os11g45250, LOC_Os03g37720, LOC_Os02g47470, LOC_Os10g28870, LOC_Os03g31134, LOC_Os08g04010,
LOC_Os05g28750, LOC_Os09g28750, LOC_Os03g04430, LOC_Os03g57170, LOC_Os01g14070, LOC_Os11g38150, LOC_Os11g31890, ChrSy.fgenesh.gene.37, LOC_Os02g10550, LOC_Os05g25070, LOC_Os04g58600, LOC_Os01g54750, LOC_Os09g16480, LOC_Os07g37060, LOC_Os01g41250, LOC_Os01g48140, LOC_Os05g19280, LOC_Os05g32190, LOC_Os05g33230, LOC_Os01g54450, LOC_Os06g39510, LOC_Os02g54290, LOC_Os03g53900, LOC_Os08g30240, LOC_Os05g08440,
LOC_Os03g46930, LOC_Os12g16310, LOC_Os03g61280, LOC_Os04g14860, LOC_Os10g22800, LOC_Os02g01930, LOC_Os07g30154, LOC_Os02g51780, LOC_Os05g43880, LOC_Os08g35740, LOC_Os06g13070, LOC_Os02g31150, LOC_Os02g22070, LOC_Os02g32540, LOC_Os07g12460, LOC_Os01g59090, LOC_Os03g21520, LOC_Os01g12880, LOC_Os05g30990, LOC_Os02g39310, LOC_Os01g57324, LOC_Os04g55280, LOC_Os05g04840, LOC_Os12g15180, LOC_Os02g30100,
LOC_Os01g10830, LOC_Os02g32960, LOC_Os04g19700, LOC_Os04g47140, LOC_Os01g60650, LOC_Os03g16090, LOC_Os02g03070, LOC_Os04g46270, LOC_Os09g09450, LOC_Os03g49840, LOC_Os03g60740, LOC_Os05g07000, LOC_Os03g56640, LOC_Os08g35130, LOC_Os04g16874, LOC_Os02g32570, LOC_Os08g40070, LOC_Os02g33830, LOC_Os05g41150, LOC_Os03g62690, LOC_Os04g33620, LOC_Os11g45410, LOC_Os09g36890, LOC_Os06g30400, LOC_Os08g43080,
LOC_Os08g17700, LOC_Os01g62030, LOC_Os11g07280, LOC_Os07g10650, LOC_Os02g52780, LOC_Os03g19040, LOC_Os06g47580, LOC_Os05g41670, LOC_Os02g15370, LOC_Os09g12500, LOC_Os06g12050, LOC_Os02g37000, LOC_Os07g35870, LOC_Os07g01320, LOC_Os01g34620, LOC_Os04g32100, LOC_Os01g29507, LOC_Os02g09880, LOC_Os01g09750, LOC_Os04g40840, LOC_Os09g20530, LOC_Os06g11050, LOC_Os01g12460, LOC_Os12g01690, LOC_Os04g44820,
LOC_Os04g42010, LOC_Os02g04610, LOC_Os09g21770, LOC_Os02g10794, LOC_Os02g09750, LOC_Os09g36130, LOC_Os07g08210, LOC_Os08g39980, LOC_Os02g09650, LOC_Os04g51900, LOC_Os11g31100, LOC_Os11g43530, LOC_Os04g46380, LOC_Os12g36820, LOC_Os08g14220, LOC_Os04g35760, LOC_Os02g06440, LOC_Os01g38670, LOC_Os04g46620, LOC_Os06g10210, LOC_Os05g50380, LOC_Os01g01670, LOC_Os10g21040, LOC_Os04g39970, LOC_Os08g44960,
LOC_Os07g34390, LOC_Os01g20800, LOC_Os02g03140, LOC_Os02g50460, LOC_Os08g29950, LOC_Os12g10240, LOC_Os10g42860, LOC_Os01g58080, LOC_Os02g07040, LOC_Os05g48930, LOC_Os07g45320, LOC_Os03g58280, LOC_Os01g15260, LOC_Os03g05290, LOC_Os03g50110, LOC_Os03g05680, LOC_Os01g49680, LOC_Os09g36900, LOC_Os09g24890, LOC_Os08g39060, LOC_Os05g28720, LOC_Os01g46650, LOC_Os12g31380, LOC_Os02g35160, LOC_Os03g18480,
LOC_Os06g42730, LOC_Os08g11310, LOC_Os09g30290, LOC_Os01g47710, LOC_Os01g26090, LOC_Os08g40250, LOC_Os06g09210, LOC_Os05g39390, LOC_Os03g64360, LOC_Os02g17620, LOC_Os09g36430, LOC_Os02g44900, LOC_Os01g50110, LOC_Os05g14900, LOC_Os09g30390, LOC_Os07g30369, LOC_Os02g34960, LOC_Os07g31340, LOC_Os06g34190, LOC_Os01g67200, LOC_Os02g04660, LOC_Os01g49250, LOC_Os04g46770, LOC_Os01g06470, LOC_Os09g28760,
LOC_Os02g52150, LOC_Os06g43530, LOC_Os07g34510, LOC_Os04g41280, LOC_Os03g14669, LOC_Os01g68810, LOC_Os10g21212, LOC_Os01g59520, LOC_Os01g42030, LOC_Os01g57294, LOC_Os12g13150, LOC_Os07g37960, LOC_Os01g01950, LOC_Os01g51800, LOC_Os11g35540, LOC_Os02g06880, LOC_Os03g47260, LOC_Os12g07990, LOC_Os02g24632, LOC_Os05g13550, LOC_Os06g50400, LOC_Os01g20860, LOC_Os02g07770, LOC_Os08g09040, LOC_Os05g05840,
LOC_Os01g14040, LOC_Os03g15033, LOC_Os01g73950, LOC_Os03g19120, LOC_Os03g23950, LOC_Os09g30410, LOC_Os06g50970, LOC_Os02g34950, LOC_Os03g53050, LOC_Os03g48490, LOC_Os03g47960, LOC_Os03g15040, LOC_Os11g01390, LOC_Os03g61560, LOC_Os03g53660, LOC_Os06g21410, LOC_Os08g37310, LOC_Os07g37156, LOC_Os10g28580, LOC_Os01g42070, LOC_Os02g41780, LOC_Os07g16330, LOC_Os01g27530, LOC_Os01g10920, LOC_Os01g63880,
LOC_Os12g08150, LOC_Os06g02230, LOC_Os05g37910, LOC_Os07g41620, LOC_Os09g28200, LOC_Os08g40100, LOC_Os08g20610, LOC_Os03g02380, LOC_Os01g58510, LOC_Os12g30000, LOC_Os09g35920, LOC_Os01g45350, LOC_Os05g19370, LOC_Os11g20020, LOC_Os03g59730, LOC_Os07g43604, LOC_Os03g08660, LOC_Os07g09590, LOC_Os03g57680, LOC_Os02g50840, LOC_Os10g05940, LOC_Os01g07880, LOC_Os01g73810, LOC_Os01g10010, LOC_Os04g58555,
LOC_Os05g33050, LOC_Os01g10100, LOC_Os04g14510, LOC_Os09g28410, LOC_Os08g05510, LOC_Os03g42480, LOC_Os07g12590, LOC_Os02g14710, LOC_Os12g34500, LOC_Os12g04204, LOC_Os03g19400, LOC_Os09g29440, LOC_Os02g46839, LOC_Os02g41500, LOC_Os02g24340, LOC_Os01g18584, LOC_Os06g15570, LOC_Os03g19427, LOC_Os06g03980, LOC_Os02g47040, LOC_Os02g24720, LOC_Os11g32130, LOC_Os07g08870, LOC_Os06g07230, LOC_Os04g23180,
LOC_Os12g06570, LOC_Os05g38390, LOC_Os07g06070, LOC_Os10g39190, LOC_Os02g57030, LOC_Os04g45821, LOC_Os05g36280, LOC_Os02g25580, LOC_Os01g45340, LOC_Os03g62420, LOC_Os01g35040, LOC_Os01g49670, LOC_Os12g07900, LOC_Os01g39136, LOC_Os03g18980, LOC_Os07g33470, LOC_Os03g07700, LOC_Os11g30320, LOC_Os04g24610, LOC_Os06g06740, LOC_Os06g27860, LOC_Os05g09400, LOC_Os11g36410, LOC_Os09g11910, LOC_Os07g11020,
LOC_Os01g33050, LOC_Os02g36860, LOC_Os07g26650, LOC_Os10g31770, LOC_Os05g41300, LOC_Os10g38170, LOC_Os06g34890, LOC_Os02g39730, LOC_Os09g29950, LOC_Os07g42280, LOC_Os06g11910, LOC_Os08g35060, LOC_Os04g38530, LOC_Os03g62300, LOC_Os12g13460, LOC_Os08g05830, LOC_Os08g33720, LOC_Os02g51470, LOC_Os03g63554, LOC_Os03g02450, LOC_Os10g32780
